Organism: Gracilibacillus thailandensis. Proteins placed by automatic annotation (unreviewed entries).

Member: mannonate dehydratase (EC 4.2.1.8). Genes: uxuA (GH885_03985, A0A6N7QTQ6)
  D-mannonate = 2-dehydro-3-deoxy-D-gluconate + H2O [RHEA:20097]
Member: glucuronate isomerase (EC 5.3.1.12). Genes: uxaC (GH885_01070, A0A6N7QS55)
  aldehydo-D-galacturonate = keto-D-tagaturonate [RHEA:27702]
  D-glucuronate = D-fructuronate [RHEA:13049]

Pathway: pentose and glucuronate interconversion (carbohydrate metabolism) in Gracilibacillus thailandensis.
